Pyridoxine 5'-phosphate biosynthesis in Novipirellula aureliae

Class: Cofactor biosynthesis. Proteins placed by automatic annotation (unreviewed entries).

Sub-pathway: pyridoxine 5'-phosphate from D-erythrose 4-phosphate
Step 3 of 5: phosphoserine transaminase (EC 2.6.1.52). Genes: serC (Q31b_38210, A0A5C6DN94)
  O-phospho-L-serine + 2-oxoglutarate = 3-phosphooxypyruvate + L-glutamate [RHEA:14329]
  4-(phosphooxy)-L-threonine + 2-oxoglutarate = (R)-3-hydroxy-2-oxo-4-phosphooxybutanoate + L-glutamate [RHEA:16573]
Step 5 of 5: pyridoxine 5'-phosphate synthase (EC 2.6.99.2). Genes: pdxJ (Q31b_49540, A0A5C6DJ98)
  3-amino-2-oxopropyl phosphate + 1-deoxy-D-xylulose 5-phosphate = pyridoxine 5'-phosphate + phosphate + 2 H2O + H(+) [RHEA:15265]
